# Nicotinate and nicotinamide metabolism - Corynebacterium glutamicum ATCC 13032 (Bielefeld)
KEGG pathway cgb00760
Organism: Corynebacterium glutamicum ATCC 13032 (Bielefeld) (Prokaryotes > Bacteria > Actinomycetota > Corynebacterium)
The steps and any description are KEGG's general ones. This genome's genes are matched to them by orthology.
Class: Metabolism > Metabolism of cofactors and vitamins

[NAD biosynthesis, aspartate => quinolinate => NAD (module M00115, partly present)]
Step 1: L-Aspartate => Iminoaspartate. Reaction R00481 or R07410 or R07407. No gene is listed for this step.
Step 2: Iminoaspartate => Quinolinate. Quinolinate + 2 H2O + Orthophosphate <=> Iminoaspartate + Glycerone phosphate (R04292, EC 2.5.1.72). Catalysed by quinolinate synthase: nadA (cg1216).
Step 3: Quinolinate => Nicotinate D-ribonucleotide. Nicotinate D-ribonucleotide + Diphosphate + CO2 <=> Quinolinate + 5-Phospho-alpha-D-ribose 1-diphosphate (R03348, EC 2.4.2.19). Catalysed by nicotinate-nucleotide pyrophosphorylase (carboxylating): nadC (cg1215).
Step 4: Nicotinate D-ribonucleotide <=> Deamino-NAD+. ATP + Nicotinate D-ribonucleotide <=> Diphosphate + Deamino-NAD+ (R03005, EC 2.7.7.18). Catalysed by nicotinate-nucleotide adenylyltransferase: nadD (cg2584).
Step 5: Deamino-NAD+ => NAD+. ATP + Deamino-NAD+ + Ammonia <=> AMP + Diphosphate + NAD+ (R00189, EC 6.3.1.5). Catalysed by NAD+ synthase: nadE (cg2792).

[Further reactions]
Succinate semialdehyde => Succinate. Succinate semialdehyde + NAD+ + H2O <=> Succinate + NADH + H+ (R00713, EC 1.2.1.16). Catalysed by succinate-semialdehyde dehydrogenase / glutarate-semialdehyde dehydrogenase: gabD3 (cg0067), gabD2 (cg0567), gabD1 (cg3004).
Succinate semialdehyde => Succinate. Succinate semialdehyde + NADP+ + H2O <=> Succinate + NADPH + H+ (R00714, EC 1.2.1.16, 1.2.1.79). Catalysed by succinate-semialdehyde dehydrogenase / glutarate-semialdehyde dehydrogenase: gabD3, gabD2, gabD1.
Nicotinate D-ribonucleotide <=> Nicotinate. Nicotinate D-ribonucleotide + Diphosphate + ADP + Orthophosphate <=> Nicotinate + 5-Phospho-alpha-D-ribose 1-diphosphate + ATP + H2O + H+ (R01724, EC 6.3.4.21). Catalysed by nicotinate phosphoribosyltransferase: cg2774.
Nicotinate D-ribonucleotide => Nicotinate D-ribonucleoside. Nicotinate D-ribonucleotide + H2O <=> Nicotinate D-ribonucleoside + Orthophosphate (R03346, EC 3.1.3.5). Catalysed by 5'-nucleotidase: cg0397, cg0034, cg0035; 5'-nucleotidase: nagD (cg2474).
Deamino-NAD+ => Nicotinate D-ribonucleotide. Deamino-NAD+ + H2O <=> AMP + Nicotinate D-ribonucleotide (R03004, EC 3.6.1.22). Catalysed by NAD+ diphosphatase: cg0888.
Nicotinamide => Nicotinate. Nicotinamide + H2O <=> Nicotinate + Ammonia (R01268, EC 3.5.1.19). Catalysed by nicotinamidase/pyrazinamidase: pncA (cg2734).
NAD+ => Nicotinamide D-ribonucleotide. NAD+ + H2O <=> AMP + Nicotinamide D-ribonucleotide (R00103, EC 3.6.1.22). Catalysed by NAD+ diphosphatase: cg0888.
Nicotinamide D-ribonucleotide <=> NAD+. ATP + Nicotinamide D-ribonucleotide <=> Diphosphate + NAD+ (R00137, EC 2.7.7.18). Catalysed by nicotinate-nucleotide adenylyltransferase: nadD.
NAD+ => NADP+. ATP + NAD+ <=> ADP + NADP+ (R00104, EC 2.7.1.23). Catalysed by NAD+ kinase: ppnK (cg1601).
NAD+ => Nicotinamide. NAD+ + Histone N6-acetyl-L-lysine + H2O <=> Nicotinamide + Histone-L-lysine + O-Acetyl-ADP-ribose + H+ (R10633, EC 2.3.1.286). Catalysed by NAD-dependent protein deacetylase/lipoamidase: cg0745.
NAD+ => Nicotinamide. NAD+ + Protein N6-acetyl-L-lysine + H2O <=> Nicotinamide + Protein lysine + O-Acetyl-ADP-ribose + H+ (R10634, EC 2.3.1.286). Catalysed by NAD-dependent protein deacetylase/lipoamidase: cg0745.
Nicotinamide D-ribonucleotide => Nicotinate D-ribonucleotide. Nicotinamide D-ribonucleotide + H2O <=> Nicotinate D-ribonucleotide + Ammonia (R02322, EC 3.5.1.42). Catalysed by nicotinamide-nucleotide amidase: cg2153.
Nicotinamide D-ribonucleotide => Nicotinamide-beta-riboside. Nicotinamide D-ribonucleotide + H2O <=> Nicotinamide-beta-riboside + Orthophosphate (R02323, EC 3.1.3.5). Catalysed by 5'-nucleotidase: cg0397, cg0034, cg0035; 5'-nucleotidase: nagD.
